A KEGG organism pathway
Organism: Legionella jordanis (Prokaryotes > Bacteria > other Gammaproteobacteria > Legionella)
Genes are placed on KEGG's reference pathway by orthology. The organism may not use every step.

Reactions
* 3-[(3aS,4S,5R,7aS)-5-Hydroxy-7a-methyl-1-oxooctahydro-1H-inden-4-yl]-3-oxopropanoyl-CoA => Acetyl-CoA + (3aS,4S,5R,7aS)-5-Hydroxy-7a-methyl-1-oxooctahydro-1H-indene-4-carboxyl-CoA. 3-[(3aS,4S,5R,7aS)-5-Hydroxy-7a-methyl-1-oxooctahydro-1H-inden-4-yl]-3-oxopropanoyl-CoA + CoA <=> (3aS,4S,5R,7aS)-5-Hydroxy-7a-methyl-1-oxooctahydro-1H-indene-4-carboxyl-CoA + Acetyl-CoA (R13479, EC 2.3.1.16). Catalysed by acetyl-CoA acyltransferase: fadA (NCTC11533_01276).
* 9-Carboxy-6-methyl-3,7-dioxononanoyl-CoA => Acetyl-CoA + 7-Carboxy-4-methyl-5-oxoheptanoyl-CoA. 9-Carboxy-6-methyl-3,7-dioxononanoyl-CoA + CoA <=> 7-Carboxy-4-methyl-5-oxoheptanoyl-CoA + Acetyl-CoA (R13483, EC 2.3.1.16). Catalysed by acetyl-CoA acyltransferase: fadA.
* 3,24-Dioxocholest-4-en-26-oyl-CoA => Propanoyl-CoA + 3-Oxochol-4-en-24-oyl-CoA. 3,24-Dioxocholest-4-en-26-oyl-CoA + CoA <=> 3-Oxochol-4-en-24-oyl-CoA + Propanoyl-CoA (R13467, EC 2.3.1.16). Catalysed by acetyl-CoA acyltransferase: fadA.
* 3,22-Dioxochol-4-en-24-oyl-CoA => Acetyl-CoA + 3-Oxopregnene-20-carboxyl-CoA. 3,22-Dioxochol-4-en-24-oyl-CoA + CoA <=> 3-Oxopregnene-20-carboxyl-CoA + Acetyl-CoA (R13471, EC 2.3.1.16). Catalysed by acetyl-CoA acyltransferase: fadA.

The pathway described above: Steroid degradation - Legionella jordanis
KEGG pathway ljr00984
Class: Metabolism > Xenobiotics biodegradation and metabolism
